Drug metabolism - other enzymes - Anopheles stephensi (Asian malaria mosquito)
KEGG pathway aste00983
Organism: Anopheles stephensi (Asian malaria mosquito) (Eukaryotes > Animals > Insects > Diptera)
Derived from the reference map by orthology, which does not show that the pathway is active here.
Class: Metabolism > Xenobiotics biodegradation and metabolism

## Reactions
- Capecitabine (JAN/USP/INN) => 5'-Deoxy-5-fluorocytidine. Capecitabine + H2O <=> 5'-Deoxy-5-fluorocytidine + 1-Pentanol + CO2 (R08220, EC 3.1.1.1). Catalysed by carboxylesterase 1: 118506296, 118509411, 118509412, 118509413, 118509414.
- 5'-Deoxy-5-fluorocytidine => Doxifluridine (JP19/INN). 5'-Deoxy-5-fluorocytidine + H2O <=> 5'-Deoxy-5-fluorouridine + Ammonia (R08221, EC 3.5.4.5). Catalysed by cytidine deaminase: 118510725.
- Fluorouracil (JP19/USP/INN) => 5,6-Dihydro-5-fluorouracil. 5-FU + NADPH + H+ <=> 5,6-Dihydro-5-fluorouracil + NADP+ (R08226, EC 1.3.1.2). Catalysed by dihydropyrimidine dehydrogenase (NADP+): su(r) (118503252).
- 5,6-Dihydro-5-fluorouracil => alpha-Fluoro-beta-ureidopropionic acid. 5,6-Dihydro-5-fluorouracil + H2O <=> alpha-Fluoro-beta-ureidopropionic acid (R08227, EC 3.5.2.2). Catalysed by dihydropyrimidinase: CRMP (118508529).
- alpha-Fluoro-beta-ureidopropionic acid => alpha-Fluoro-beta-alanine. alpha-Fluoro-beta-ureidopropionic acid + H2O <=> alpha-Fluoro-beta-alanine + CO2 + Ammonia (R08228, EC 3.5.1.6). Catalysed by beta-ureidopropionase: 118511021.
- Fluorouracil (JP19/USP/INN) <=> 5-Fluorouridine. 5-FU + alpha-D-Ribose 1-phosphate <=> 5-Fluorouridine + Orthophosphate (R08229, EC 2.4.2.3). Catalysed by uridine phosphorylase: 118512672.
- 5-Fluorouridine => 5-Fluorouridine monophosphate. 5-Fluorouridine + ATP <=> 5-Fluorouridine monophosphate + ADP (R08232, EC 2.7.1.48). Catalysed by uridine kinase: Uck (118502531), l(2)k01209 (118511954).
- 5-Fluorouridine monophosphate => 5-Fluorouridine diphosphate. ATP + 5-Fluorouridine monophosphate <=> ADP + 5-Fluorouridine diphosphate (R11891, EC 2.7.4.14). Catalysed by UMP-CMP kinase: Dak1 (118502739).
- 5-Fluorouridine diphosphate => 5-Fluorodeoxyuridine diphosphate. 5-Fluorodeoxyuridine diphosphate + Thioredoxin disulfide + H2O <=> 5-Fluorouridine diphosphate + Thioredoxin (R11893, EC 1.17.4.1). Catalysed by ribonucleoside-diphosphate reductase subunit M1: RnrL (118511057); ribonucleoside-diphosphate reductase subunit M2: RnrS (118513289).
- 5-Fluorodeoxyuridine diphosphate => 5-Fluorodeoxyuridine triphosphate. ATP + 5-Fluorodeoxyuridine diphosphate <=> ADP + 5-Fluorodeoxyuridine triphosphate (R11895, EC 2.7.4.6). Catalysed by nucleoside-diphosphate kinase: nmdyn-D6 (118509776), awd (118511400).
- 5-Fluorodeoxyuridine triphosphate => 5-Fluorodeoxyuridine monophosphate. 5-Fluorodeoxyuridine triphosphate + H2O <=> 5-Fluorodeoxyuridine monophosphate + Diphosphate (R11896, EC 3.6.1.23). Catalysed by dUTP diphosphatase: dUTPase (118511127).
- 5-Fluorodeoxyuridine monophosphate => 5-Fluorodeoxyuridine diphosphate. ATP + 5-Fluorodeoxyuridine monophosphate <=> ADP + 5-Fluorodeoxyuridine diphosphate (R11892, EC 2.7.4.14). Catalysed by UMP-CMP kinase: Dak1.
- 5-Fluorouridine diphosphate => 5-Fluorouridine triphosphate. ATP + 5-Fluorouridine diphosphate <=> ADP + 5-Fluorouridine triphosphate (R11894, EC 2.7.4.6). Catalysed by nucleoside-diphosphate kinase: nmdyn-D6, awd.
- Fluorouracil (JP19/USP/INN) => 5-Fluorouridine monophosphate. 5-FU + 5-Phospho-alpha-D-ribose 1-diphosphate <=> 5-Fluorouridine monophosphate + Diphosphate (R08231, EC 2.4.2.10). Catalysed by uridine monophosphate synthetase: 118502990, 118508098.
- Mercaptopurine (INN) => 6-Thiourate. 6-Mercaptopurine + 2 H2O + 2 Oxygen <=> 6-Thiourate + 2 Hydrogen peroxide (R08235, EC 1.17.3.2). Catalysed by xanthine dehydrogenase/oxidase: 118511287, 118511288, 118511290, 118511291, 118511292, 118512788, 118512789, ry (118514074), 118514075.
- 6-Thioinosine-5'-monophosphate => 6-Thioxanthine 5'-monophosphate. 6-Thioinosine-5'-monophosphate + NAD+ + H2O <=> 6-Thioxanthine 5'-monophosphate + NADH + H+ (R08240, EC 1.1.1.205). Catalysed by IMP dehydrogenase: ras (118507969).
- 6-Thioxanthine 5'-monophosphate => 6-Thioguanosine monophosphate. 6-Thioxanthine 5'-monophosphate + ATP + L-Glutamine + H2O <=> 6-Thioguanosine monophosphate + AMP + Diphosphate + L-Glutamate (R08244, EC 6.3.5.2). Catalysed by GMP synthase (glutamine-hydrolysing): bur (118511091).
- 6-Mercaptopurine ribonucleoside triphosphate => 6-Thioinosine-5'-monophosphate. 6-Mercaptopurine ribonucleoside triphosphate + H2O <=> 6-Thioinosine-5'-monophosphate + Diphosphate (R08243, EC 3.6.1.66). Catalysed by XTP/dITP diphosphohydrolase: 118514684.
- N-Acetylisoniazid => Isonicotinic acid + Acetylhydrazine. N-Acetylisoniazid + H2O <=> Acetylhydrazine + Isonicotinic acid (R08249, EC 3.1.1.1). Catalysed by carboxylesterase 1: 118506296, 118509411, 118509412, 118509413, 118509414.
- Hepatotoxins => R-S-Glutathione. Hepatotoxins + Glutathione <=> R-S-Glutathione (R11905, EC 2.5.1.18). Catalysed by glutathione S-transferase: 118502999, 118503000, GstD11 (118503001), 118503002, 118503003, 118503004, 118503123, 118503124, 118503126, 118503127, 118503128, 118503895, 118504242, 118506978, 118510034, 118510840, 118512550, 118512551, 118512552, 118512553, 118512554, 118512555, 118512907, 118512913, 118513164, 118513198, gfzf (118514783), 118516655, 118517494.
- Isoniazid (JP19/USP/INN) => Hydrazine + Isonicotinic acid. Isoniazid + H2O <=> Isonicotinic acid + Hydrazine (R08251, EC 3.1.1.1). Catalysed by carboxylesterase 1: 118506296, 118509411, 118509412, 118509413, 118509414.
- Irinotecan (INN) => SN-38. Irinotecan + H2O <=> SN-38 + 1,4'-Bipiperidine-1'-carboxylic acid (R08255, EC 3.1.1.1). Catalysed by carboxylesterase 1: 118506296, 118509411, 118509412, 118509413, 118509414.
- SN-38 => SN38 glucuronide. SN-38 + UDP-glucuronate <=> SN38 glucuronide + UDP (R08259, EC 2.4.1.17). Catalysed by glucuronosyltransferase: 118504919, 118504920, 118506220, 118508475, 118509094, 118511553, 118512083, 118513159, 118513160, 118513162, 118513274, 118513862, 118514079, 118514082, 118514446, 118514655, 118516915, 118517662.
- SN38 glucuronide => SN-38. SN38 glucuronide + H2O <=> SN-38 + D-Glucuronate (R08260, EC 3.2.1.31). Catalysed by beta-glucuronidase: 118505272, 118517218.
- NPC => SN-38. NPC + H2O <=> SN-38 + 4-Amino-1-piperidinecarboxylic acid (R08258, EC 3.1.1.1). Catalysed by carboxylesterase 1: 118506296, 118509411, 118509412, 118509413, 118509414.

## Compounds on the reference map, across all species
NAD+; NADP+; R-S-Glutathione; 6-Mercaptopurine; 5-Fluorodeoxyuridine monophosphate; 6-Thioinosine-5'-monophosphate; Hydrazine; Fluoroacetate; Azathioprine; Isoniazid; Isonicotinic acid; Acetylhydrazine; N-Acetylisoniazid; Thioguanine; 5-FU; SN-38; SN38 glucuronide; 5-Fluorodeoxyuridine; Capecitabine; Tegafur; 5'-Deoxy-5-fluorouridine; Carmofur; APC; NPC; 6-Thiourate; 6-Methylmercaptopurine; 6-Methylthiopurine 5'-monophosphate ribonucleotide; 6-Mercaptopurine ribonucleoside 5'-diphosphate; 6-Mercaptopurine ribonucleoside triphosphate; 6-Thioxanthine 5'-monophosphate; 6-Thioguanosine monophosphate; 6-Methylthioguanosine monophosphate; 1-Methyl-4-nitroimidazole; N,N'-Diacetylhydrazine; Isonicotinylglycine; Isoniazid pyruvate; Isoniazid alpha-ketoglutaric acid; 5,6-Dihydro-5-fluorouracil; alpha-Fluoro-beta-ureidopropionic acid; alpha-Fluoro-beta-alanine; 5-Fluorouridine; 5-Fluorouridine monophosphate; 5'-Deoxy-5-fluorocytidine; Irinotecan; 5-Fluorouridine diphosphate; 5-Fluorouridine triphosphate; 5-Fluorodeoxyuridine diphosphate; 5-Fluorodeoxyuridine triphosphate; Isonicotinoyl radical; Hepatotoxins; Isonicotinoyl-NAD adduct; Isonicotinoyl-NADP adduct
